Organism: Pseudoscardovia radai. Proteins placed by automatic annotation (unreviewed entries).

Sub-pathway: IMP from 5-formamido-1-(5-phospho-D-ribosyl)imidazole-4-carboxamide
Step 1 of 1: IMP cyclohydrolase (EC 3.5.4.10); phosphoribosylaminoimidazolecarboxamide formyltransferase (EC 2.1.2.3). Genes: purH (PSRA_0038, A0A261F2A5)
  IMP + H2O = 5-formamido-1-(5-phospho-D-ribosyl)imidazole-4-carboxamide [RHEA:18445]
  (6R)-10-formyltetrahydrofolate + 5-amino-1-(5-phospho-beta-D-ribosyl)imidazole-4-carboxamide = 5-formamido-1-(5-phospho-D-ribosyl)imidazole-4-carboxamide + (6S)-5,6,7,8-tetrahydrofolate [RHEA:22192]

Sub-pathway: N(1)-(5-phospho-D-ribosyl)glycinamide from 5-phospho-alpha-D-ribose 1-diphosphate
Step 1 of 2: amidophosphoribosyltransferase (EC 2.4.2.14). Genes: purF (PSRA_1578, A0A261ESE5)
  5-phospho-beta-D-ribosylamine + L-glutamate + diphosphate = 5-phospho-alpha-D-ribose 1-diphosphate + L-glutamine + H2O [RHEA:14905]
Step 2 of 2: phosphoribosylamine--glycine ligase (EC 6.3.4.13). Genes: purD (PSRA_1576, A0A261ESE6)
  5-phospho-beta-D-ribosylamine + glycine + ATP = N(1)-(5-phospho-beta-D-ribosyl)glycinamide + ADP + phosphate + H(+) [RHEA:17453]

Sub-pathway: N(2)-formyl-N(1)-(5-phospho-D-ribosyl)glycinamide from N(1)-(5-phospho-D-ribosyl)glycinamide (formate route)
Step 1 of 1: phosphoribosylglycinamide formyltransferase 2 (EC 6.3.1.21). Genes: purT (PSRA_1586, A0A261ESF4)
  N(1)-(5-phospho-beta-D-ribosyl)glycinamide + formate + ATP = N(2)-formyl-N(1)-(5-phospho-beta-D-ribosyl)glycinamide + ADP + phosphate + H(+) [RHEA:24829]

Sub-pathway: 5-amino-1-(5-phospho-D-ribosyl)imidazole from N(2)-formyl-N(1)-(5-phospho-D-ribosyl)glycinamide
Step 2 of 2: phosphoribosylformylglycinamidine cyclo-ligase (EC 6.3.3.1). Genes: purM (PSRA_1577, A0A261ESD0)
  2-formamido-N(1)-(5-O-phospho-beta-D-ribosyl)acetamidine + ATP = 5-amino-1-(5-phospho-beta-D-ribosyl)imidazole + ADP + phosphate + H(+) [RHEA:23032]

Sub-pathway: 5-amino-1-(5-phospho-D-ribosyl)imidazole-4-carboxylate from 5-amino-1-(5-phospho-D-ribosyl)imidazole (N5-CAIR route)
Step 1 of 2: 5-(carboxyamino)imidazole ribonucleotide synthase (EC 6.3.4.18). Genes: purK (PSRA_1573, A0A261ESE7)
  5-amino-1-(5-phospho-beta-D-ribosyl)imidazole + hydrogencarbonate + ATP = 5-carboxyamino-1-(5-phospho-D-ribosyl)imidazole + ADP + phosphate + 2 H(+) [RHEA:19317]
Step 2 of 2: 5-(carboxyamino)imidazole ribonucleotide mutase (EC 5.4.99.18). Genes: purE (PSRA_1572, A0A261ESD2)
  5-carboxyamino-1-(5-phospho-D-ribosyl)imidazole + H(+) = 5-amino-1-(5-phospho-D-ribosyl)imidazole-4-carboxylate [RHEA:13193]

Sub-pathway: 5-amino-1-(5-phospho-D-ribosyl)imidazole-4-carboxamide from 5-amino-1-(5-phospho-D-ribosyl)imidazole-4-carboxylate
Step 1 of 2: phosphoribosylaminoimidazolesuccinocarboxamide synthase (EC 6.3.2.6). Genes: purC (PSRA_1585, A0A261ESD4)
  5-amino-1-(5-phospho-D-ribosyl)imidazole-4-carboxylate + L-aspartate + ATP = (2S)-2-[5-amino-1-(5-phospho-beta-D-ribosyl)imidazole-4-carboxamido]succinate + ADP + phosphate + 2 H(+) [RHEA:22628]

Pathway: IMP biosynthesis via de novo pathway (purine metabolism) in Pseudoscardovia radai.
